Spermidine biosynthesis in Micromonospora eburnea

Class: Amine and polyamine biosynthesis. Proteins placed by automatic annotation (unreviewed entries).

Sub-pathway: spermidine from putrescine
Step 1 of 1: spermidine synthase (EC 2.5.1.16). Genes: speE (GA0070604_0089, A0A1C6TQ82)
  S-adenosyl 3-(methylsulfanyl)propylamine + putrescine = S-methyl-5'-thioadenosine + spermidine + H(+) [RHEA:12721]
